MapMan bin: External stimuli response > multi-stress
Species: Brassica rapa
Database: MapMan bin assignment (PLAZA 5.0)
Identifier: 26.12
Parent bin: External stimuli response
Child terms with annotated genes: External stimuli response > multi-stress > regulatory protein (TSPO) (2)

External stimuli response > multi-stress > regulatory protein (TSPO) (2):
- BraA04t18942Z
- BraA05t19015Z
